Reactions with no subsystem in Altibacter lentus JL2010
Subsystem of EMBL GEMs Altibacter lentus JL2010, a genome-scale metabolic model of Altibacter lentus JL2010. It holds 14 reactions and 9 genes.

reaction | equation | compartment | EC | gene rule | PMID
4 carboxymuconolactone decarboxylase | 4-Carboxymuconolactone => CO2 + H+ + 5-Oxo-4,5-dihydrofuran-2-acetate | cytosol | 4.1.1.44 | WP_034261615.1 | -
3 hydroxyacyl CoA dehydratase  3 hydroxydodecanoyl CoA | (S)-3-Hydroxydodecanoyl-CoA <=> H2O + Trans Dodec 2 enoyl CoA | cytosol | - | - | -
3 hydroxyacyl CoA dehydrogenase  acetoacetyl CoA | Acetoacetyl-CoA + H+ + Nicotinamide adenine dinucleotide - reduced <=> Nicotinamide adenine dinucleotide + S 3 Hydroxybutyryl CoA | cytosol | - | WP_034257648.1 or WP_034258662.1 | -
3 hydroxyacyl CoA dehydratase  3 hydroxybutanoyl CoA | S 3 Hydroxybutyryl CoA <=> Crotonoyl-CoA + H2O | cytosol | - | - | -
Hydroxymethylglutaryl CoA synthase (ir) | Acetoacetyl-CoA + Acetyl-CoA + H2O => Coenzyme A + H+ + Hydroxymethylglutaryl CoA | cytosol | 2.3.3.10 | - | -
Hydroxymethylglutaryl CoA reductase (ir) | 2 H+ + 2 Nicotinamide adenine dinucleotide phosphate - reduced + Hydroxymethylglutaryl CoA => Coenzyme A + 2 Nicotinamide adenine dinucleotide phosphate + R Mevalonate | cytosol | 1.1.1.34 | WP_034260841.1 | -
IMP cyclohydrolase | 5-Formamido-1-(5-phospho-D-ribosyl)imidazole-4-carboxamide => H2O + IMP | cytosol | 3.5.4.10 | WP_034260873.1 | -
Nicotinate phosphoribosyltransferase | Nicotinate D-ribonucleotide + Diphosphate <=> H+ + Nicotinate + 5-Phospho-alpha-D-ribose 1-diphosphate | cytosol | - | - | -
Phosphoglycerate kinase | 3-Phospho-D-glyceroyl phosphate + ADP <=> 3-Phospho-D-glycerate + ATP | cytosol | - | WP_034260084.1 | -
Phosphoglycerate mutase | 3-Phospho-D-glycerate <=> D-Glycerate 2-phosphate | cytosol | 5.4.2.12 | WP_034261298.1 | -
Cystathionine g lyase | H2O + L Cystathionine => 2-Oxobutanoate + L-Cysteine + Ammonium | cytosol | - | WP_034259900.1 | -
Biomass reaction | 0.000215957 10-Formyltetrahydrofolate + 0.497466 L-Alanine + 0.000215957 S-Adenosyl-L-methionine + 0.286451 L-Arginine + 0.233442 L-Asparagine + 0.233442 L-Aspartate + 52.4155 ATP + 0.00504062 Calcium + 0.00504062 Chloride + 0.000557809 Coenzyme A + 9.68419e-05 Co2+ + 0.129292 CTP + 0.000686609 Cu2+ + 0.0886878 L-Cysteine + 0.0253397 DATP + 0.0261638 DCTP + 0.0261638 DGTP + 0.0253397 DTTP + 0.000215957 Flavin adenine dinucleotide oxidized + 0.00650293 Fe2+ + 0.00756142 Fe3+ + 0.254849 L-Glutamine + 0.254849 L-Glutamate + 0.59329 Glycine + 0.208303 GTP + 47.0666 H2O + 0.0917461 L-Histidine + 0.281354 L-Isoleucine + 0.189029 Potassium + 0.436303 L-Leucine + 0.332324 L-Lysine + 0.148832 L-Methionine + 0.00840103 Magnesium + 0.000215957 5,10-Methylenetetrahydrofolate + 0.000669178 Mn2+ + 9.68419e-05 Menaquinol 8 + 0.00177318 Nicotinamide adenine dinucleotide + 0.000432883 Nicotinamide adenine dinucleotide phosphate + 0.179414 L-Phenylalanine + 0.214074 L-Proline + 0.000215957 Pyridoxal 5'-phosphate + 0.000215957 Riboflavin + 0.208977 L-Serine + 0.004201 Sulfate + 0.000215957 5,6,7,8-Tetrahydrofolate + 0.000215957 Thiamine diphosphate + 0.245675 L-Threonine + 0.0550478 L-Tryptophan + 0.133541 L-Tyrosine + 0.0968419 Undecaprenyl-diphospho-N-acetylmuramoyl-(N-acetylglucosamine)-L-ala-D-glu-meso-2,6-diaminopimeloyl-D-ala-D-ala + 0.139553 UTP + 0.409798 L-Valine + 0.000330231 Zinc => 52.2462 ADP + 52.2462 H+ + 52.242 Phosphate + 0.749462 Diphosphate | cytosol | - | - | -
Cystathionine b lyase | H2O + L Cystathionine => L-Homocysteine + Ammonium + Pyruvate | cytosol | - | WP_034257796.1 | -
Cystathionine b synthase | L-Homocysteine + L-Serine => H2O + L Cystathionine | cytosol | - | - | -